MapMan bin: Lipid metabolism > fatty acid biosynthesis > fatty acid desaturation > delta-9 stearoyl-ACP desaturase
Species: Chenopodium quinoa
Database: MapMan bin assignment (PLAZA 5.0)
Identifier: 5.1.7.2
Parent bin: Lipid metabolism > fatty acid biosynthesis > fatty acid desaturation

Genes assigned to this bin (12):
- AUR62002406
- LOC110718145 (stearoyl-[acyl-carrier-protein] 9-desaturase, chloroplastic-like)
- LOC110717329 (stearoyl-[acyl-carrier-protein] 9-desaturase, chloroplastic)
- LOC110738723 (stearoyl-[acyl-carrier-protein] 9-desaturase, chloroplastic-like)
- AUR62002396
- LOC110738722 (stearoyl-[acyl-carrier-protein] 9-desaturase, chloroplastic-like)
- LOC110738719 (stearoyl-[acyl-carrier-protein] 9-desaturase, chloroplastic-like)
- AUR62023782
- AUR62002405
- LOC110701050 (stearoyl-[acyl-carrier-protein] 9-desaturase, chloroplastic-like)
- LOC110738725 (stearoyl-[acyl-carrier-protein] 9-desaturase, chloroplastic-like)
- LOC110736380 (stearoyl-[acyl-carrier-protein] 9-desaturase, chloroplastic-like)
